# Protein homeostasis > ubiquitin-proteasome system > ubiquitin-fold protein deconjugation > RUB deconjugation > COP9 signalosome complex > component CSN2

Organism: Eucalyptus grandis
Source: MapMan bin assignment (PLAZA 5.0)

Genes assigned to this bin (1):
- LOC104433911 (COP9 signalosome complex subunit 2)

Identifier: 19.2.3.3.1.2
Parent bin: Protein homeostasis > ubiquitin-proteasome system > ubiquitin-fold protein deconjugation > RUB deconjugation > COP9 signalosome complex
